Organism: Plasmodium knowlesi strain H. Proteins placed by automatic annotation (unreviewed entries).

Other members. Genes: PKNH_0617900 (A0A384LE31)

Pathway: S-adenosylmethioninamine biosynthesis (amine and polyamine biosynthesis) in Plasmodium knowlesi strain H.
